Organism: Escherichia coli Nissle 1917
Source: ECOL316435-WGSCyc 22.0 (computationally predicted pathway/genome database)

Reactions in order:
1. AMP + H2O => adenosine + phosphate (EC 3.1.3.5)
   no enzyme is linked to this step in the database
2. H2O + adenosine => ammonia + inosine (EC 3.5.4.4)
   enzyme: Adenosine deaminase, encoded by GNBM-653
   enzyme: tRNA-specific adenosine-34 deaminase, encoded by GNBM-531
3. inosine + phosphate => hypoxanthine + α-D-ribose-1-phosphate (EC 2.4.2.1)
   no enzyme is linked to this step in the database
4. hypoxanthine + NAD+ + H2O => xanthine + NADH + H+ (EC 1.17.1.4)
   enzyme: Xanthine dehydrogenase, molybdenum binding subunit, encoded by GNBM-2938
   enzyme: Xanthine dehydrogenase, FAD binding subunit, encoded by GNBM-2939
   enzyme: Xanthine dehydrogenase iron-sulfur subunit, encoded by GNBM-2940
5. xanthine + NAD+ + H2O => urate + NADH + H+ (EC 1.17.1.4)
   enzyme: Xanthine dehydrogenase, FAD binding subunit, encoded by GNBM-2939
   enzyme: Xanthine dehydrogenase, molybdenum binding subunit, encoded by GNBM-2938
   enzyme: Xanthine dehydrogenase iron-sulfur subunit, encoded by GNBM-2940

Genes (14): GNBM-653, GNBM-531, GNBM-2938, GNBM-2939, GNBM-2940, GNBM-394, GNBM-3171, GNBM-3183, GNBM-1600, GNBM-3789, GNBM-4111, GNBM-4113, GNBM-4114, GNBM-4034

This is the pathway adenosine nucleotides degradation II

Identifier: SALVADEHYPOX-PWY
Synonyms: purine ribonucleotide/ribonucleoside metabolism
Pathway class: Adenosine Nucleotides Degradation
Part of: purine nucleotides degradation II (aerobic)
Evidence: computational
